Arginine biosynthesis - Leuconostoc gasicomitatum
KEGG pathway lgs00220
Organism: Leuconostoc gasicomitatum (Prokaryotes > Bacteria > Bacilli > Leuconostoc)
Derived from the reference map by orthology, which does not show that the pathway is active here.
Class: Metabolism > Amino acid metabolism

## Ornithine biosynthesis, glutamate => ornithine (module M00028, complete in this genome)
1. L-Glutamate => N-Acetyl-L-glutamate. Acetyl-CoA + L-Glutamate <=> CoA + N-Acetyl-L-glutamate (R00259, EC 2.3.1.1). Catalysed by glutamate N-acetyltransferase / amino-acid N-acetyltransferase: argJ (LEGAS_1873).
2. N-Acetyl-L-glutamate => N-Acetyl-L-glutamate 5-phosphate. ATP + N-Acetyl-L-glutamate <=> ADP + N-Acetyl-L-glutamate 5-phosphate (R02649, EC 2.7.2.8). Catalysed by acetylglutamate kinase: argB (LEGAS_1874).
3. N-Acetyl-L-glutamate 5-phosphate => N-Acetyl-L-glutamate 5-semialdehyde. N-Acetyl-L-glutamate 5-semialdehyde + Orthophosphate + NADP+ <=> N-Acetyl-L-glutamate 5-phosphate + NADPH + H+ (R03443, EC 1.2.1.38). Catalysed by N-acetyl-gamma-glutamyl-phosphate reductase: argC (LEGAS_1872).
4. N-Acetyl-L-glutamate 5-semialdehyde => N-Acetylornithine. N-Acetylornithine + 2-Oxoglutarate <=> N-Acetyl-L-glutamate 5-semialdehyde + L-Glutamate (R02283, EC 2.6.1.11). Catalysed by acetylornithine/N-succinyldiaminopimelate aminotransferase: argD (LEGAS_1875).
5. N-Acetylornithine <=> L-Ornithine. N-Acetylornithine + L-Glutamate <=> L-Ornithine + N-Acetyl-L-glutamate (R02282, EC 2.3.1.35). Catalysed by glutamate N-acetyltransferase / amino-acid N-acetyltransferase: argJ.

## Arginine biosynthesis, ornithine => arginine (module M00844, complete in this genome)
1. Carbamoyl phosphate + L-Ornithine => L-Citrulline. Carbamoyl phosphate + L-Ornithine <=> Orthophosphate + L-Citrulline (R01398, EC 2.1.3.3). Catalysed by ornithine carbamoyltransferase: argF (LEGAS_0730).
2. L-Citrulline + L-Aspartate => N-(L-Arginino)succinate. ATP + L-Citrulline + L-Aspartate <=> AMP + Diphosphate + N-(L-Arginino)succinate (R01954, EC 6.3.4.5). Catalysed by argininosuccinate synthase: argG (LEGAS_0728).
3. N-(L-Arginino)succinate => L-Arginine + Fumarate. N-(L-Arginino)succinate <=> Fumarate + L-Arginine (R01086, EC 4.3.2.1). Catalysed by argininosuccinate lyase: argH (LEGAS_0729).

## Ornithine-ammonia cycle (module M00978, partly present)
1. Ammonia => L-Glutamine. ATP + L-Glutamate + Ammonia <=> ADP + Orthophosphate + L-Glutamine (R00253, EC 6.3.1.2). Catalysed by glutamine synthetase: glnA (LEGAS_0773).
2. L-Glutamine => Carbamoyl phosphate. 2 ATP + L-Glutamine + HCO3- + H2O <=> 2 ADP + Orthophosphate + L-Glutamate + Carbamoyl phosphate (R00575, EC 6.3.5.5). Catalysed by carbamoyl-phosphate synthase large subunit: carB (LEGAS_0784), pyrAB (LEGAS_0871); carbamoyl-phosphate synthase small subunit: carA (LEGAS_0783), pyrAA (LEGAS_0870).
3. Carbamoyl phosphate => L-Citrulline. Reaction R01398 (argF), as in step 1 of module M00844.
4. L-Citrulline => N-(L-Arginino)succinate. Reaction R01954 (argG), as in step 2 of module M00844.
5. N-(L-Arginino)succinate => L-Arginine. Reaction R01086 (argH), as in step 3 of module M00844.
6. L-Arginine => CO2 + Ammonia. Reaction R13308. No gene is listed for this step.

## Further reactions
- L-Glutamine => Ammonia. L-Glutamine + H2O <=> L-Glutamate + Ammonia (R00256, EC 3.5.1.2, 6.3.5.5). Catalysed by carbamoyl-phosphate synthase large subunit: carB, pyrAB; carbamoyl-phosphate synthase small subunit: carA, pyrAA; phosphoribosylformylglycinamidine synthase subunit PurQ / glutaminase: purQ (LEGAS_1209).

## Modules complete in this genome
- Ornithine biosynthesis, glutamate => ornithine (M00028)
- Arginine biosynthesis, ornithine => arginine (M00844)
